MapMan bin: Protein modification > phosphorylation > AGC protein kinase superfamily > protein kinase (AGC-VI/PKA)
Species: Triticum dicoccoides
Database: MapMan bin assignment (PLAZA 5.0)
Identifier: 18.4.6.3
Parent bin: Protein modification > phosphorylation > AGC protein kinase superfamily

Genes assigned to this bin (4):
- LOC119296237 (serine/threonine-protein kinase AtPK2/AtPK19-like)
- LOC119362388 (serine/threonine-protein kinase AtPK2/AtPK19-like)
- LOC119353268 (serine/threonine-protein kinase AtPK2/AtPK19-like)
- LOC119285614 (serine/threonine-protein kinase AtPK2/AtPK19-like)
